# Bethlem myopathy 1A

Organism: Mus musculus
Source: Rat Genome Database disease ontology annotations
Evidence codes: ISO sequence orthology

A Bethlem myopathy that has material basis in heterozygous mutation in the COL6A1 gene on chromosome 21q22.

Genes annotated directly (4):
- Col6a1 (collagen, type VI, alpha 1): ISO from OMIM; ISO from ClinVar PMID:10329467 | susceptibility, ISO PMID:8782832
- Col12a1 (collagen, type XII, alpha 1): ISO from ClinVar PMID:25741868
- Col6a3 (collagen, type VI, alpha 3): ISO from ClinVar PMID:11992252
- Col6a2 (collagen, type VI, alpha 2): ISO from ClinVar PMID:11381124 | susceptibility, ISO PMID:8782832

Identifier: DOID:0061198
Synonyms: BTHLM1A
Parent terms: is a Bethlem myopathy; is a autosomal dominant disease
